A6I060
Organism: Rattus norvegicus (translated from human by orthology)
Identifier: A6I060

Regulation collected from pathway and interaction resources:
Alcam acts on A6I060 [Baccin2019, BioGRID, CellPhoneDB, DIP, HINT, HPRD, IntAct, KEGG, Lit-BM-17, Wang, connectomeDB2020; PMID 24496453, 7543097, 26146185, 24945728, 33961781, 9436462, 23602662]
Csnk2a1 (Casein kinase II subunit alpha) acts on A6I060 [PhosphoSite, iPTMnet; PMID 23711376]
Ets1 induces transcription of A6I060 [ExTRI, NTNU.Curated, PAZAR, TRRUST, DoRothEA confidence A; PMID 19446338]
Foxp3 regulates transcription of A6I060 [HTRIdb; PMID 20554955]
Prdm14 regulates transcription of A6I060 [PAZAR, ReMap, DoRothEA confidence B; PMID 20953172]
Runx1 induces transcription of A6I060 [ExTRI, TRRUST, DoRothEA confidence D; PMID 19446338]
Runx3 induces transcription of A6I060 [ARACNe-GTEx, GEREDB, TRRUST, DoRothEA confidence D; PMID 19446338]
Binding partners, no direction known: A6I060 [DIP, IntAct; PMID 26146185]; Sdcbp [HPRD, SPIKE; PMID 16034076]